One subsystem of EMBL GEMs Bacillus daliensis CGMCC 1 10369, a genome-scale metabolic model of Bacillus daliensis CGMCC 1 10369: 9 reactions and 11 genes.
The model file names no subsystems; reactions are grouped by the subsystem or pathway that their identifiers have in BiGG, VMH, KEGG or MetaCyc, so a group may be only a fragment of its pathway.

- 2-Amino-4-hydroxy-6-(erythro-1,2,3-trihydroxypropyl)dihydropteridine triphosphate + 3 H2O -> Dihydroneopterin + 2 H+ + 3 Phosphate in the cytosol. Alkaline phosphatase  Dihydroneopterin (EC 3.1.3.1), encoded by WP_090842211.1.
- 7,8-Dihydrofolate + NADP+ <-> NADPH + Folate in the cytosol. Dihydrofolate reductase, encoded by WP_090843868.1.
- ATP + Formate + 5,6,7,8-Tetrahydrofolate -> 10-Formyltetrahydrofolate + ADP + Phosphate in the cytosol. Formate-tetrahydrofolate ligase (EC 6.3.4.3), encoded by WP_090840529.1.
- H2O + 5,10-Methenyltetrahydrofolate <-> 10-Formyltetrahydrofolate + H+ in the cytosol. Methenyltetrahydrofolate cyclohydrolase (EC 3.5.4.9), encoded by WP_090840529.1 or WP_090840690.1.
- Glycolaldehyde + H2O + NAD+ -> Glycolate + 2 H+ + NADH in the cytosol. Glycolaldehyde dehydrogenase (EC 1.2.1.21), encoded by WP_090839635.1 or WP_090842041.1 or WP_090843302.1 or WP_090843795.1.
- ATP + 2 Amino 4 hydroxy 6 hydroxymethyl 7 8 dihydropteridine -> AMP + H+ + 2 Amino 4 hydroxy 6 hydroxymethyl 7 8 dihydropteridine diphosphate in the cytosol. 2-amino-4-hydroxy-6-hydroxymethyldihydropteridine diphosphokinase, encoded by WP_090844749.1.
- 4-Aminobenzoate + 2 Amino 4 hydroxy 6 hydroxymethyl 7 8 dihydropteridine diphosphate -> Dihydropteroate + Diphosphate in the cytosol. Dihydropteroate synthase (EC 2.5.1.15), encoded by WP_090844755.1.
- 5,10-Methylenetetrahydrofolate + NADP+ <-> 5,10-Methenyltetrahydrofolate + NADPH in the cytosol. Methylenetetrahydrofolate dehydrogenase (NADP) (EC 1.5.1.5), encoded by WP_090840690.1.
- 2 H+ + 5,10-Methylenetetrahydrofolate + NADPH -> 5-Methyltetrahydrofolate + NADP+ in the cytosol. 5 10 methylenetetrahydrofolatereductase  NADPH (EC 1.5.1.20), encoded by WP_090843712.1.

Genes: WP_090842211.1, WP_090843868.1, WP_090844755.1, WP_090840529.1, WP_090839635.1, WP_090842041.1, WP_090843302.1, WP_090843795.1, WP_090844749.1, WP_090840690.1, WP_090843712.1

Subsystem: Folate Metabolism